# RNA processing > pre-mRNA splicing > spliceosome-associated non-snRNP MOS4-associated complex (MAC) > recruitment to spliceosome > arginine methyltransferase (PRMT5/CAU1)

Organism: Eragrostis curvula
Source: MapMan bin assignment (PLAZA 5.0)

Genes assigned to this bin (1):
- EJB05_25307

Identifier: 16.2.5.3.1
Parent bin: RNA processing > pre-mRNA splicing > spliceosome-associated non-snRNP MOS4-associated complex (MAC) > recruitment to spliceosome
